Organism: Candidatus Planktophila vernalis. Proteins placed by automatic annotation (unreviewed entries).

Sub-pathway: IMP from hypoxanthine
Step 1 of 1: hypoxanthine phosphoribosyltransferase (EC 2.4.2.8). Genes: A7sIIA15_00490 (A0A249KRP7)
  GMP + diphosphate = guanine + 5-phospho-alpha-D-ribose 1-diphosphate [RHEA:25424]
  IMP + diphosphate = hypoxanthine + 5-phospho-alpha-D-ribose 1-diphosphate [RHEA:17973]

Pathway: IMP biosynthesis via salvage pathway (purine metabolism) in Candidatus Planktophila vernalis.
